Sulfur metabolism in Tepidimonas taiwanensis VT154 175
Subsystem of EMBL GEMs Tepidimonas taiwanensis VT154 175, a genome-scale metabolic model of Tepidimonas taiwanensis VT154 175. It holds 3 reactions and 1 gene.
The model file names no subsystems; reactions are grouped by the subsystem or pathway that their identifiers have in BiGG, VMH, KEGG or MetaCyc, so a group may be only a fragment of its pathway.

1. Adenosine 5'-phosphosulfate reductase;, EC 1.8.4.10
   Adenosine 5'-phosphosulfate + Reduced thioredoxin -> AMP + 2 H+ + Sulfite + Oxidized thioredoxin  (cytosol)
   Genes: WP_052231555.1

2. Thiosulfate Reductase, EC 2.8.1.3
   2 Reduced glutathione + Thiosulfate <-> Oxidized glutathione + Hydrogen sulfide + Sulfite  (cytosol)

3. Metanesulfonate reductase  NADPH2, EC 1.8.2.2
   3 H2O + 3 NADP+ + Methanethiol <-> 4 H+ + Methanesulfonate + 3 NADPH  (cytosol)